MapMan bin: Coenzyme metabolism > chlorophyll metabolism > chlorophyll biosynthesis > chlorophyllide a oxygenase (CAO)
Species: Pisum sativum
Database: MapMan bin assignment (PLAZA 5.0)
Identifier: 7.13.1.6
Parent bin: Coenzyme metabolism > chlorophyll metabolism > chlorophyll biosynthesis

Genes assigned to this bin (1):
- Psat6g041720
